2259134.3 (emmamglass/PATHGENN): Cyanoamino acid metabolism
Organism: Sutterella megalosphaeroides
5 reactions and 3 genes.
The model file names no subsystems; reactions are grouped by the subsystem or pathway that their identifiers have in BiGG, VMH, KEGG or MetaCyc, so a group may be only a fragment of its pathway.
Identifiers like mfol:DXT68_14260 are KEGG genes, often of other species, which seem to stand in for this genome's matching genes.

1. (R)-Prunasin beta-D-glucohydrolase, EC 3.2.1.118
   H2O + (R)-Prunasin ⇌ Mandelonitrile + ALPHA-D-GLUCOSE  (cytosol)
   Genes: mfol:DXT68_14260

2. amygdalin beta-glucosidase, EC 3.2.1.117
   (R)-Prunasin + ALPHA-D-GLUCOSE ⇌ (R)-Amygdalin + H2O  (cytosol)
   Genes: mfol:DXT68_14260

3. alpha-Aminopropiononitrile aminohydrolase, EC 3.5.5.1
   alpha-Aminopropiononitrile + 2 H2O + H+ ⇌ NH3 + D-Alanine  (cytosol)
   Genes: dar:Daro_3329

4. gamma-Amino-gamma-cyanobutanoate aminohydrolase, EC 3.5.5.1
   4-Amino-4-cyanobutanoic acid + 2 H2O ⇌ NH3 + D-Glutamate  (cytosol)
   Genes: dar:Daro_3329

5. (5-Glutamyl)-peptide:amino-acid 5-glutamyltransferase, EC 2.3.2.2
   L-3-Cyanoalanine + L-Glutamate ⇌ gamma-Glutamyl-beta-cyanoalanine + H2O  (cytosol)
   Genes: sutt:SUTMEG_06500